Organism: Phainopepla nitens. Proteins placed by automatic annotation (unreviewed entries).

Other members. Genes: Uba3 (PHANIT_R01203, A0A7L1U003), Nae1 (PHANIT_R02400, A0A7L1UBV0)

Pathway: protein neddylation (protein modification) in Phainopepla nitens.
